Peptidoglycan biosynthesis in Vibrio fortis

Class: Cell wall biogenesis. Proteins placed by automatic annotation (unreviewed entries).

Member: D-alanine--D-alanine ligase (EC 6.3.2.4). Genes: ddl (VFDL14_19995, A0A066UIH7)
  2 D-alanine + ATP = D-alanyl-D-alanine + ADP + phosphate + H(+) [RHEA:11224]
Member: UDP-N-acetylmuramate dehydrogenase (EC 1.3.1.98). Genes: murB (VFDL14_12420, A0A066UZE8)
  UDP-N-acetyl-alpha-D-muramate + NADP(+) = UDP-N-acetyl-3-O-(1-carboxyvinyl)-alpha-D-glucosamine + NADPH + H(+) [RHEA:12248]
Member: glutamate racemase (EC 5.1.1.3). Genes: murI (VFDL14_08460, A0A066UL50)
  L-glutamate = D-glutamate [RHEA:12813]
Member: UDP-N-acetylmuramoyl-L-alanine--D-glutamate ligase (EC 6.3.2.9). Genes: murD (VFDL14_09230, A0A066URR9)
  UDP-N-acetyl-alpha-D-muramoyl-L-alanine + D-glutamate + ATP = UDP-N-acetyl-alpha-D-muramoyl-L-alanyl-D-glutamate + ADP + phosphate + H(+) [RHEA:16429]
Member: UDP-N-acetylglucosamine 1-carboxyvinyltransferase (EC 2.5.1.7). Genes: murA (VFDL14_13160, A0A066UR14)
  phosphoenolpyruvate + UDP-N-acetyl-alpha-D-glucosamine = UDP-N-acetyl-3-O-(1-carboxyvinyl)-alpha-D-glucosamine + phosphate [RHEA:18681]
Member: UDP-N-acetylmuramate--L-alanine ligase (EC 6.3.2.8). Genes: murC (VFDL14_09245, A0A066ULU3)
  UDP-N-acetyl-alpha-D-muramate + L-alanine + ATP = UDP-N-acetyl-alpha-D-muramoyl-L-alanine + ADP + phosphate + H(+) [RHEA:23372]
Member: UDP-N-acetylmuramoyl-L-alanyl-D-glutamate--2,6-diaminopimelate ligase (EC 6.3.2.13). Genes: murE (VFDL14_09215, A0A066UHE1)
  UDP-N-acetyl-alpha-D-muramoyl-L-alanyl-D-glutamate + meso-2,6-diaminopimelate + ATP = UDP-N-acetyl-alpha-D-muramoyl-L-alanyl-gamma-D-glutamyl-meso-2,6-diaminopimelate + ADP + phosphate + H(+) [RHEA:23676]
Member: peptidoglycan glycosyltransferase (EC 2.4.99.28). Genes: ftsW (VFDL14_09235, A0A066UIE4), VFDL14_15965 (A0A066UQ89), mrdB (VFDL14_24105, A0A066URC8), VFDL14_12120 (A0A066UUK0)
  [GlcNAc-(1->4)-Mur2Ac(oyl-L-Ala-gamma-D-Glu-L-Lys-D-Ala-D-Ala)](n)-di-trans,octa-cis-undecaprenyl diphosphate + beta-D-GlcNAc-(1->4)-Mur2Ac(oyl-L-Ala-gamma-D-Glu-L-Lys-D-Ala-D-Ala)-di-trans,octa-cis-undecaprenyl diphosphate = [GlcNAc-(1->4)-Mur2Ac(oyl-L-Ala-gamma-D-Glu-L-Lys-D-Ala-D-Ala)](n+1)-di-trans,octa-cis-undecaprenyl diphosphate + di-trans,octa-cis-undecaprenyl diphosphate + H(+) [RHEA:23708]
Member: UDP-N-acetylmuramoyl-tripeptide--D-alanyl-D-alanine ligase (EC 6.3.2.10). Genes: murF (VFDL14_09220, A0A066ULT8)
  D-alanyl-D-alanine + UDP-N-acetyl-alpha-D-muramoyl-L-alanyl-gamma-D-glutamyl-meso-2,6-diaminopimelate + ATP = UDP-N-acetyl-alpha-D-muramoyl-L-alanyl-gamma-D-glutamyl-meso-2,6-diaminopimeloyl-D-alanyl-D-alanine + ADP + phosphate + H(+) [RHEA:28374]
Member: phospho-N-acetylmuramoyl-pentapeptide-transferase (EC 2.7.8.13). Genes: mraY (VFDL14_09225, A0A066URL0)
  UDP-N-acetyl-alpha-D-muramoyl-L-alanyl-gamma-D-glutamyl-meso-2,6-diaminopimeloyl-D-alanyl-D-alanine + di-trans,octa-cis-undecaprenyl phosphate = di-trans,octa-cis-undecaprenyl diphospho-N-acetyl-alpha-D-muramoyl-L-alanyl-D-glutamyl-meso-2,6-diaminopimeloyl-D-alanyl-D-alanine + UMP [RHEA:28386]
Member: undecaprenyldiphospho-muramoylpentapeptide beta-N-acetylglucosaminyltransferase (EC 2.4.1.227). Genes: murG (VFDL14_09240, A0A066UHE6)
  di-trans,octa-cis-undecaprenyl diphospho-N-acetyl-alpha-D-muramoyl-L-alanyl-D-glutamyl-meso-2,6-diaminopimeloyl-D-alanyl-D-alanine + UDP-N-acetyl-alpha-D-glucosamine = di-trans,octa-cis-undecaprenyl diphospho-[N-acetyl-alpha-D-glucosaminyl-(1->4)]-N-acetyl-alpha-D-muramoyl-L-alanyl-D-glutamyl-meso-2,6-diaminopimeloyl-D-alanyl-D-alanine + UDP + H(+) [RHEA:31227]
Other members. Genes: ftsI (VFDL14_09210, A0A066UIE0), VFDL14_20840 (A0A066UIU1), VFDL14_24095 (A0A066UN16), murJ (VFDL14_09575, A0A066URX7), mrdA (VFDL14_24110, A0A066UW84), VFDL14_17820 (A0A066UXY3), VFDL14_05825 (A0A066V114)
